Pathway: Valine, leucine and isoleucine biosynthesis - Shewanella litorisediminis
KEGG pathway slit00290
Organism: Shewanella litorisediminis (Prokaryotes > Bacteria > other Gammaproteobacteria > Shewanella)
Projected from a reference pathway through KEGG orthologs, so not all of it need apply to this organism.
Class: Metabolism > Amino acid metabolism

Valine/isoleucine biosynthesis, pyruvate => valine / 2-oxobutanoate => isoleucine (module M00019, complete in this genome):
1. Pyruvate => (S)-2-Acetolactate. (S)-2-Acetolactate + CO2 <=> 2 Pyruvate (R00226, EC 2.2.1.6). Catalysed by acetolactate synthase I/II/III large subunit: JQC75_10320, JQC75_16855; acetolactate synthase I/III small subunit: ilvN (JQC75_10325); acetolactate synthase II small subunit: ilvM (JQC75_16850).
2. (S)-2-Acetolactate <=> 3-Hydroxy-3-methyl-2-oxobutanoic acid (R05071, EC 1.1.1.86). Catalysed by ketol-acid reductoisomerase: ilvC (JQC75_16860).
3. 3-Hydroxy-3-methyl-2-oxobutanoic acid <=> (R)-2,3-Dihydroxy-3-methylbutanoate. (R)-2,3-Dihydroxy-3-methylbutanoate + NADP+ <=> 3-Hydroxy-3-methyl-2-oxobutanoic acid + NADPH + H+ (R04440, EC 1.1.1.86). Catalysed by ketol-acid reductoisomerase: ilvC.
Alternative to steps 2-3: (S)-2-Acetolactate => (R)-2,3-Dihydroxy-3-methylbutanoate. (R)-2,3-Dihydroxy-3-methylbutanoate + NADP+ <=> (S)-2-Acetolactate + NADPH + H+ (R04439, EC 1.1.1.86). Catalysed by ketol-acid reductoisomerase: ilvC.
4. (R)-2,3-Dihydroxy-3-methylbutanoate => 3-Methyl-2-oxobutanoic acid. (R)-2,3-Dihydroxy-3-methylbutanoate <=> 3-Methyl-2-oxobutanoic acid + H2O (R04441, EC 4.2.1.9). Catalysed by dihydroxy-acid dehydratase: ilvD (JQC75_16845).
5. 3-Methyl-2-oxobutanoic acid => L-Valine. L-Valine + 2-Oxoglutarate <=> 3-Methyl-2-oxobutanoic acid + L-Glutamate (R01214, EC 2.6.1.42). Catalysed by branched-chain amino acid aminotransferase: JQC75_16965.
6. New starting compound: 2-Oxobutanoate => (S)-2-Aceto-2-hydroxybutanoate. Pyruvate + 2-Oxobutanoate <=> (S)-2-Aceto-2-hydroxybutanoate + CO2 (R08648, EC 2.2.1.6). Catalysed by acetolactate synthase I/II/III large subunit: JQC75_10320, JQC75_16855; acetolactate synthase I/III small subunit: ilvN; acetolactate synthase II small subunit: ilvM.
7. (S)-2-Aceto-2-hydroxybutanoate <=> (R)-3-Hydroxy-3-methyl-2-oxopentanoate (R05069, EC 1.1.1.86). Catalysed by ketol-acid reductoisomerase: ilvC.
8. (R)-3-Hydroxy-3-methyl-2-oxopentanoate <=> (R)-2,3-Dihydroxy-3-methylpentanoate. (R)-2,3-Dihydroxy-3-methylpentanoate + NADP+ <=> (R)-3-Hydroxy-3-methyl-2-oxopentanoate + NADPH + H+ (R05068, EC 1.1.1.86). Catalysed by ketol-acid reductoisomerase: ilvC.
9. (R)-2,3-Dihydroxy-3-methylpentanoate => (S)-3-Methyl-2-oxopentanoic acid. (R)-2,3-Dihydroxy-3-methylpentanoate <=> (S)-3-Methyl-2-oxopentanoic acid + H2O (R05070, EC 4.2.1.9). Catalysed by dihydroxy-acid dehydratase: ilvD.
10. (S)-3-Methyl-2-oxopentanoic acid => L-Isoleucine. L-Isoleucine + 2-Oxoglutarate <=> (S)-3-Methyl-2-oxopentanoic acid + L-Glutamate (R02199, EC 2.6.1.42). Catalysed by branched-chain amino acid aminotransferase: JQC75_16965.

Leucine biosynthesis, 2-oxoisovalerate => 2-oxoisocaproate (module M00432, complete in this genome):
1. 3-Methyl-2-oxobutanoic acid + Acetyl-CoA => alpha-Isopropylmalate. alpha-Isopropylmalate + CoA <=> Acetyl-CoA + 3-Methyl-2-oxobutanoic acid + H2O (R01213, EC 2.3.3.13). Catalysed by 2-isopropylmalate synthase: leuA (JQC75_01575).
2. alpha-Isopropylmalate <=> (2R,3S)-3-Isopropylmalate. alpha-Isopropylmalate <=> 2-Isopropylmaleate + H2O (R03968, EC 4.2.1.33). Catalysed by 3-isopropylmalate/(R)-2-methylmalate dehydratase large subunit: leuC (JQC75_01585); 3-isopropylmalate/(R)-2-methylmalate dehydratase small subunit: leuD (JQC75_01590). Then: (2R,3S)-3-Isopropylmalate <=> 2-Isopropylmaleate + H2O (R04001, EC 4.2.1.33). Catalysed by 3-isopropylmalate/(R)-2-methylmalate dehydratase large subunit: leuC; 3-isopropylmalate/(R)-2-methylmalate dehydratase small subunit: leuD.
3. (2R,3S)-3-Isopropylmalate => 4-Methyl-2-oxopentanoate. (2R,3S)-3-Isopropylmalate + NAD+ <=> (2S)-2-Isopropyl-3-oxosuccinate + NADH + H+ (R04426, EC 1.1.1.85). Catalysed by 3-isopropylmalate dehydrogenase: leuB (JQC75_01580). Then: 4-Methyl-2-oxopentanoate + CO2 <=> (2S)-2-Isopropyl-3-oxosuccinate (R01652). Non-enzymatic.

Isoleucine biosynthesis, pyruvate => 2-oxobutanoate (module M00535, partly present):
1. Pyruvate => (R)-2-Methylmalate. Reaction R07399. No gene is listed for this step.
2. (R)-2-Methylmalate => 2-Methylmaleate. (R)-2-Methylmalate <=> 2-Methylmaleate + H2O (R03896, EC 4.2.1.35). Catalysed by 3-isopropylmalate/(R)-2-methylmalate dehydratase large subunit: leuC; 3-isopropylmalate/(R)-2-methylmalate dehydratase small subunit: leuD.
3. 2-Methylmaleate => D-erythro-3-Methylmalate. 2-Methylmaleate + H2O <=> D-erythro-3-Methylmalate (R03898, EC 4.2.1.35). Catalysed by 3-isopropylmalate/(R)-2-methylmalate dehydratase large subunit: leuC; 3-isopropylmalate/(R)-2-methylmalate dehydratase small subunit: leuD.
4. D-erythro-3-Methylmalate => 2-Oxobutanoate. 2-Oxobutanoate + CO2 + NADH + H+ <=> D-erythro-3-Methylmalate + NAD+ (R00994, EC 1.1.1.85). Catalysed by 3-isopropylmalate dehydrogenase: leuB.

Further reactions:
L-Threonine => 2-Oxobutanoate. L-Threonine <=> 2-Oxobutanoate + Ammonia (R00996, EC 4.3.1.19). Catalysed by threonine dehydratase: ilvA (JQC75_16840).
3-Methyl-2-oxobutanoic acid <=> L-Valine. L-Valine + Pyruvate <=> 3-Methyl-2-oxobutanoic acid + L-Alanine (R01215, EC 2.6.1.66). Catalysed by alanine-synthesizing transaminase: JQC75_08470.
3-Methyl-2-oxobutanoic acid => L-Valine. L-Valine + H2O + NAD+ <=> 3-Methyl-2-oxobutanoic acid + Ammonia + NADH + H+ (R01434, EC 1.4.1.9). Catalysed by leucine dehydrogenase: JQC75_10565.
(S)-3-Methyl-2-oxopentanoic acid => L-Isoleucine. L-Isoleucine + NAD+ + H2O <=> (S)-3-Methyl-2-oxopentanoic acid + Ammonia + NADH + H+ (R02196, EC 1.4.1.9). Catalysed by leucine dehydrogenase: JQC75_10565.
L-Leucine <=> 4-Methyl-2-oxopentanoate. L-Leucine + H2O + NAD+ <=> 4-Methyl-2-oxopentanoate + Ammonia + NADH + H+ (R01088, EC 1.4.1.9). Catalysed by leucine dehydrogenase: JQC75_10565.
L-Leucine <=> 4-Methyl-2-oxopentanoate. L-Leucine + 2-Oxoglutarate <=> 4-Methyl-2-oxopentanoate + L-Glutamate (R01090, EC 2.6.1.42). Catalysed by branched-chain amino acid aminotransferase: JQC75_16965.

Modules complete in this genome:
Valine/isoleucine biosynthesis, pyruvate => valine / 2-oxobutanoate => isoleucine (M00019)
Isoleucine biosynthesis, threonine => 2-oxobutanoate => isoleucine (M00570)
Leucine biosynthesis, 2-oxoisovalerate => 2-oxoisocaproate (M00432)
